Organism: Paremcibacter congregatus ZYLT, genome GCF_006385135.1 (Alphaproteobacteria); 5 of 7 orthologous groups of one pathway present.

- SsuD, Pyrimidine monooxygenase RutA (COG2141; EC 1.14.99.46): FIV45_RS14185 (WP_099475086.1, 367 aa), FIV45_RS15025 (WP_099471053.1, 365 aa)
- PncA, Ureidoacrylate amidohydrolase (COG1335; EC 3.5.1.110): FIV45_RS00490 (WP_099473894.1, 193 aa), FIV45_RS10205 (WP_165776845.1, 202 aa)
- RidA, Enamine deaminase RidA (COG0251; EC 3.5.99.10): FIV45_RS00635 (WP_099473843.1, 128 aa), FIV45_RS06380 (WP_099471545.1, 188 aa), FIV45_RS08675 (WP_099474648.1, 157 aa), FIV45_RS16945 (WP_099473745.1, 135 aa)
- NfnB, Malonic semialdehyde reductase (COG0778; EC 1.1.1.298): FIV45_RS04675 (WP_099471239.1, 212 aa), FIV45_RS06345 (WP_099471538.1, 189 aa), FIV45_RS06640 (WP_099471591.1, 198 aa), FIV45_RS14720 (WP_204601955.1, 237 aa), FIV45_RS18085 (WP_099474151.1, 200 aa)
- RutF, NADH-flavin reductase (COG1853; EC 1.5.1.42): FIV45_RS05015 (WP_099471299.1, 165 aa), FIV45_RS15450 (WP_099473196.1, 167 aa), FIV45_RS16875 (WP_099473717.1, 158 aa)
Not found in this genome: YdfG (COG4221), UraA (COG2233)

Pathway or system: Pyrimidine degradation.
